One subsystem of AGORA2 Anaerostipes caccae ERR2221104, a genome-scale metabolic model of Anaerostipes caccae ERR2221104, version 2.01: 7 reactions and 6 genes.

reaction | equation | compartment | EC | gene rule | PMID
Erythrose 4-phosphate dehydrogenase | D-Erythrose 4-phosphate + H2O + NAD+ ⇌ 4-Phospho-D-erythronate + 2 H+ + NADH | cytosol | 1.2.1.72 | ERR2221104.contigs.RAST.CDS.655 | -
Pyridoxine biosynthesis glutamine amidotransferase | Glyceraldehyde 3-phosphate + L-glutamine + D-ribulose 5-phosphate(2-) → L-glutamate + 3 H2O + H+ + phosphate + Pyridoxal 5-phosphate | cytosol | 2.4.2.- | ERR2221104.contigs.RAST.CDS.3042 or ERR2221104.contigs.RAST.CDS.3043 | -
O-Phospho-4-hydroxy-L-threonine:2-oxoglutarate aminotransferase | L-glutamate + 2-Oxo-3-hydroxy-4-phosphobutanoate ⇌ 2-Oxoglutarate + O-Phospho-4-hydroxy-L-threonine | cytosol | 2.6.1.52 | ERR2221104.contigs.RAST.CDS.2532 | -
4-Hydroxy-L-threonine synthase | H2O + O-Phospho-4-hydroxy-L-threonine → 4-Hydroxy-L-threonine + phosphate | cytosol | 4.2.3.1 | ERR2221104.contigs.RAST.CDS.3204 | -
Pyridoxamine Kinase | ATP + Pyridoxamine → ADP + H+ + Pyridoxamine 5-phosphate | cytosol | 2.7.1.35 | ERR2221104.contigs.RAST.CDS.2037 | -
Pyridoxal Kinase | ATP + Pyridoxal → ADP + H+ + Pyridoxal 5-phosphate | cytosol | 2.7.1.35 | ERR2221104.contigs.RAST.CDS.2037 | -
Pyridoxine Kinase | ATP + Pyridoxine → ADP + H+ + Pyridoxine 5-phosphate | cytosol | 2.7.1.35 | ERR2221104.contigs.RAST.CDS.2037 | -

Genes: ERR2221104.contigs.RAST.CDS.3204, ERR2221104.contigs.RAST.CDS.655, ERR2221104.contigs.RAST.CDS.2532, ERR2221104.contigs.RAST.CDS.3042, ERR2221104.contigs.RAST.CDS.3043, ERR2221104.contigs.RAST.CDS.2037

Subsystem: Vitamin B6 metabolism